# Pantothenate and CoA biosynthesis - Ochrobactrum quorumnocens
KEGG pathway och00770
Organism: Ochrobactrum quorumnocens (Prokaryotes > Bacteria > Alphaproteobacteria > Ochrobactrum)
Projected from a reference pathway through KEGG orthologs, so not all of it need apply to this organism.
Class: Metabolism > Metabolism of cofactors and vitamins

## Coenzyme A biosynthesis, pantothenate => CoA (module M00120, complete in this genome)
(1) Pantothenate => D-4'-Phosphopantothenate. ATP + Pantothenate <=> ADP + D-4'-Phosphopantothenate (R03018, EC 2.7.1.33). Catalysed by type I pantothenate kinase: coaA (CES85_2609).
(2) D-4'-Phosphopantothenate => (R)-4'-Phosphopantothenoyl-L-cysteine. CTP + D-4'-Phosphopantothenate + L-Cysteine <=> CMP + Diphosphate + (R)-4'-Phosphopantothenoyl-L-cysteine (R04231, EC 6.3.2.5). Catalysed by phosphopantothenoylcysteine decarboxylase / phosphopantothenate---cysteine ligase: coaBC (CES85_1997).
(3) (R)-4'-Phosphopantothenoyl-L-cysteine => Pantetheine 4'-phosphate. (R)-4'-Phosphopantothenoyl-L-cysteine <=> Pantetheine 4'-phosphate + CO2 (R03269, EC 4.1.1.36). Catalysed by phosphopantothenoylcysteine decarboxylase / phosphopantothenate---cysteine ligase: coaBC.
(4) Pantetheine 4'-phosphate <=> Dephospho-CoA. ATP + Pantetheine 4'-phosphate <=> Diphosphate + Dephospho-CoA (R03035, EC 2.7.7.3). Catalysed by pantetheine-phosphate adenylyltransferase: coaD (CES85_1218).
(5) Dephospho-CoA => CoA. ATP + Dephospho-CoA <=> ADP + CoA (R00130, EC 2.7.1.24). Catalysed by dephospho-CoA kinase: coaE (CES85_2590).

## Pyrimidine degradation, uracil => beta-alanine, thymine => 3-aminoisobutanoate (module M00046, complete in this genome)
(1) Uracil <=> 5,6-Dihydrouracil. 5,6-Dihydrouracil + NAD+ <=> Uracil + NADH + H+ (R00977, EC 1.3.1.1). Catalysed by dihydropyrimidine dehydrogenase (NAD+) subunit PreT: CES85_0310; dihydropyrimidine dehydrogenase (NAD+) subunit PreA: CES85_0309.
(2) 5,6-Dihydrouracil => 3-Ureidopropionate. 5,6-Dihydrouracil + H2O <=> 3-Ureidopropionate (R02269, EC 3.5.2.2). Catalysed by dihydropyrimidinase: hydA (CES85_0290).
(3) 3-Ureidopropionate => beta-Alanine. 3-Ureidopropionate + H2O <=> beta-Alanine + CO2 + Ammonia (R00905, EC 3.5.1.6). Catalysed by beta-ureidopropionase / N-carbamoyl-L-amino-acid hydrolase: CES85_2800, CES85_0291.
(4) New starting compound: Thymine => (R)-5,6-Dihydrothymine. (R)-5,6-Dihydrothymine + NAD+ <=> Thymine + NADH + H+ (R11026, EC 1.3.1.1). Catalysed by dihydropyrimidine dehydrogenase (NAD+) subunit PreT: CES85_0310; dihydropyrimidine dehydrogenase (NAD+) subunit PreA: CES85_0309.
(5) (R)-5,6-Dihydrothymine => (R)-3-Ureidoisobutyrate. (R)-5,6-Dihydrothymine + H2O <=> (R)-3-Ureidoisobutyrate (R03055, EC 3.5.2.2). Catalysed by dihydropyrimidinase: hydA.
(6) (R)-3-Ureidoisobutyrate => (R)-3-Amino-2-methylpropanoate. (R)-3-Ureidoisobutyrate + H2O <=> (R)-3-Amino-2-methylpropanoate + CO2 + Ammonia (R04666, EC 3.5.1.6). Catalysed by beta-ureidopropionase / N-carbamoyl-L-amino-acid hydrolase: CES85_2800, CES85_0291.

## Pantothenate biosynthesis, valine/L-aspartate => pantothenate (module M00119, partly present)
(1) L-Valine <=> 3-Methyl-2-oxobutanoic acid. L-Valine + 2-Oxoglutarate <=> 3-Methyl-2-oxobutanoic acid + L-Glutamate (R01214, EC 2.6.1.42). Catalysed by branched-chain amino acid aminotransferase: CES85_4134, ilvE (CES85_1747).
(2) 3-Methyl-2-oxobutanoic acid => 2-Dehydropantoate. 5,10-Methylenetetrahydrofolate + 3-Methyl-2-oxobutanoic acid + H2O <=> Tetrahydrofolate + 2-Dehydropantoate (R01226, EC 2.1.2.11). Catalysed by 3-methyl-2-oxobutanoate hydroxymethyltransferase: panB (CES85_0364).
(3) 2-Dehydropantoate <=> (R)-Pantoate. Reaction R02472. No gene is listed for this step.
(4) New starting compound: L-Aspartate => beta-Alanine. Reaction R00489. No gene is listed for this step.
(5) (R)-Pantoate + beta-Alanine => Pantothenate. ATP + (R)-Pantoate + beta-Alanine <=> AMP + Diphosphate + Pantothenate (R02473, EC 6.3.2.1). Catalysed by pantoate--beta-alanine ligase: panC (CES85_0363).

## Further reactions
3-Aminopropanal => beta-Alanine. 3-Aminopropanal + NAD+ + H2O <=> beta-Alanine + NADH + H+ (R00904, EC 1.2.1.3). Catalysed by aldehyde dehydrogenase (NAD+): CES85_3540, CES85_0841, CES85_5003, CES85_4130, CES85_4353, CES85_3100, CES85_5699, CES85_2763.
Pantetheine 4'-phosphate <=> Dephospho-CoA. Dephospho-CoA + H2O <=> Pantetheine 4'-phosphate + AMP (R03036, EC 3.6.1.9). Catalysed by nucleoside triphosphate diphosphatase: CES85_1194.
CoA + Apo-[acyl-carrier protein] => Acyl-carrier protein + Adenosine 3',5'-bisphosphate. CoA + Apo-[acyl-carrier protein] <=> Adenosine 3',5'-bisphosphate + Acyl-carrier protein (R01625, EC 2.7.8.7). Catalysed by holo-[acyl-carrier protein] synthase: acpS (CES85_0694).
Pyruvate => (S)-2-Acetolactate. (S)-2-Acetolactate + CO2 <=> 2 Pyruvate (R00226, EC 2.2.1.6). Catalysed by acetolactate synthase I/II/III large subunit: ilvB (CES85_1526), CES85_4337, CES85_5364, CES85_1903; acetolactate synthase I/III small subunit: ilvN (CES85_1525).
(S)-2-Acetolactate => (R)-2,3-Dihydroxy-3-methylbutanoate. (R)-2,3-Dihydroxy-3-methylbutanoate + NADP+ <=> (S)-2-Acetolactate + NADPH + H+ (R04439, EC 1.1.1.86). Catalysed by ketol-acid reductoisomerase: CES85_1515, CES85_3667.
(R)-2,3-Dihydroxy-3-methylbutanoate => 3-Methyl-2-oxobutanoic acid. (R)-2,3-Dihydroxy-3-methylbutanoate <=> 3-Methyl-2-oxobutanoic acid + H2O (R04441, EC 4.2.1.9). Catalysed by dihydroxy-acid dehydratase: ilvD (CES85_0111).
Pantetheine => Pantetheine 4'-phosphate. ATP + Pantetheine <=> ADP + Pantetheine 4'-phosphate (R02971, EC 2.7.1.33). Catalysed by type I pantothenate kinase: coaA.
N-((R)-Pantothenoyl)-L-cysteine => (R)-4'-Phosphopantothenoyl-L-cysteine. ATP + N-((R)-Pantothenoyl)-L-cysteine <=> ADP + (R)-4'-Phosphopantothenoyl-L-cysteine (R04391, EC 2.7.1.33). Catalysed by type I pantothenate kinase: coaA.

## Modules complete in this genome
Valine/isoleucine biosynthesis, pyruvate => valine / 2-oxobutanoate => isoleucine (M00019)
Pyrimidine degradation, uracil => beta-alanine, thymine => 3-aminoisobutanoate (M00046)
Coenzyme A biosynthesis, pantothenate => CoA (M00120)
